Organism: Paramagnetospirillum magneticum AMB-1. Proteins placed by automatic annotation (unreviewed entries).

Other members. Genes: amb0533 (Q2W9Y8)

Pathway: nitrate reduction (assimilation) (nitrogen metabolism) in Paramagnetospirillum magneticum AMB-1.
